Heme O biosynthesis in Edaphosphingomonas fennica

Class: Porphyrin-containing compound metabolism. Proteins placed by automatic annotation (unreviewed entries).

Sub-pathway: heme O from protoheme
Step 1 of 1: heme o synthase (EC 2.5.1.141). Genes: ctaB (CV103_08365, A0A2T4I4F5)
  heme b + (2E,6E)-farnesyl diphosphate + H2O = Fe(II)-heme o + diphosphate [RHEA:28070]
